Trehalose biosynthesis in Palleronia abyssalis

Class: Glycan biosynthesis. Proteins placed by automatic annotation (unreviewed entries).

Member: trehalose-phosphatase (EC 3.1.3.12). Genes: otsB (PAA8504_01995, A0A2R8BVG2)
  alpha,alpha-trehalose 6-phosphate + H2O = alpha,alpha-trehalose + phosphate [RHEA:23420]
Other members. Genes: treZ (PAA8504_00416, A0A2R8BR65)
